Organism: Poecilia reticulata. Proteins placed by automatic annotation (unreviewed entries).

Sub-pathway: 7,8-dihydroneopterin triphosphate from GTP
Step 1 of 1: GTP cyclohydrolase I (EC 3.5.4.16). Genes: ENSPREG00000005135.1 (A0A3P9ND50), ENSPREG00000018570.1 (A0A3P9Q0I3)
  GTP + H2O = 7,8-dihydroneopterin 3'-triphosphate + formate + H(+) [RHEA:17473]

Pathway: 7,8-dihydroneopterin triphosphate biosynthesis (cofactor biosynthesis) in Poecilia reticulata.
